CDP-diacylglycerol biosynthesis in Catharus fuscescens

Class: Phospholipid metabolism. Proteins placed by automatic annotation (unreviewed entries).

Sub-pathway: CDP-diacylglycerol from sn-glycerol 3-phosphate
Step 3 of 3: phosphatidate cytidylyltransferase (EC 2.7.7.41). Genes: Cds2 (CATFUS_R11517, A0A7L2DH82)
  a 1,2-diacyl-sn-glycero-3-phosphate + CTP + H(+) = a CDP-1,2-diacyl-sn-glycerol + diphosphate [RHEA:16229]
  1,2-di-(9Z,12Z-octadecadienoyl)-sn-glycero-3-phosphate + CTP + H(+) = 1,2-di-(9Z,12Z-octadecadienoyl)-sn-glycero-3-cytidine-5'-diphosphate + diphosphate [RHEA:45672]
  1-octadecanoyl-2-(5Z,8Z,11Z,14Z-eicosatetraenoyl)-sn-glycero-3-phosphate + CTP + H(+) = 1-octadecanoyl-2-(5Z,8Z,11Z,14Z-eicosatetraenoyl)-sn-glycero-3-cytidine-5'-diphosphate + diphosphate [RHEA:45648]
  1-octadecanoyl-2-(9Z-octadecenoyl)-sn-glycero-3-phosphate + CTP + H(+) = 1-octadecanoyl-2-(9Z-octadecenoyl)-sn-glycero-3-cytidine-5'-diphosphate + diphosphate [RHEA:45664]
  1-hexadecanoyl-2-(5Z,8Z,11Z,14Z-eicosatetraenoyl)-sn-glycero-3-phosphate + CTP + H(+) = 1-hexadecanoyl-2-(5Z,8Z,11Z,14Z-eicosatetraenoyl)-sn-glycero-3-cytidine-5'-diphosphate + diphosphate [RHEA:45652]
  1,2-di-(5Z,8Z,11Z,14Z)-eicosatetraenoyl-sn-glycero-3-phosphate + CTP + H(+) = 1,2-di-(5Z,8Z,11Z,14Z-eicosatetraenoyl)-sn-glycero-3-cytidine-5'-diphosphate + diphosphate [RHEA:45656]
  1,2-di-(9Z-octadecenoyl)-sn-glycero-3-phosphate + CTP + H(+) = 1,2-di-(9Z-octadecenoyl)-sn-glycero-3-cytidine-5'-diphosphate + diphosphate [RHEA:45676]
  1-octadecanoyl-2-(9Z,12Z-octadecadienoyl)-sn-glycero-3-phosphate + CTP + H(+) = 1-octadecanoyl-2-(9Z,12Z-octadecadienoyl)-sn-glycero-3-cytidine-5'-diphosphate + diphosphate [RHEA:45660]
  1-octadecanoyl-2-(4Z,7Z,10Z,13Z,16Z,19Z-docosahexaenoyl)-sn-glycero-3-phosphate + CTP + H(+) = 1-octadecanoyl-2-(4Z,7Z,10Z,13Z,16Z,19Z-docosahexaenoyl)-sn-glycero-3-cytidine-5'-diphosphate + diphosphate [RHEA:45668]
Step 3 of 3: phosphatidate cytidylyltransferase (EC 2.7.7.41). Genes: Cds1 (CATFUS_R08606, A0A7L2DLC1)
  a 1,2-diacyl-sn-glycero-3-phosphate + CTP + H(+) = a CDP-1,2-diacyl-sn-glycerol + diphosphate [RHEA:16229]
  1,2-di-(9Z,12Z-octadecadienoyl)-sn-glycero-3-phosphate + CTP + H(+) = 1,2-di-(9Z,12Z-octadecadienoyl)-sn-glycero-3-cytidine-5'-diphosphate + diphosphate [RHEA:45672]
  1,2-di-(9Z-octadecenoyl)-sn-glycero-3-phosphate + CTP + H(+) = 1,2-di-(9Z-octadecenoyl)-sn-glycero-3-cytidine-5'-diphosphate + diphosphate [RHEA:45676]
  1-hexadecanoyl-2-(5Z,8Z,11Z,14Z-eicosatetraenoyl)-sn-glycero-3-phosphate + CTP + H(+) = 1-hexadecanoyl-2-(5Z,8Z,11Z,14Z-eicosatetraenoyl)-sn-glycero-3-cytidine-5'-diphosphate + diphosphate [RHEA:45652]
  1-octadecanoyl-2-(9Z,12Z-octadecadienoyl)-sn-glycero-3-phosphate + CTP + H(+) = 1-octadecanoyl-2-(9Z,12Z-octadecadienoyl)-sn-glycero-3-cytidine-5'-diphosphate + diphosphate [RHEA:45660]
  1-octadecanoyl-2-(4Z,7Z,10Z,13Z,16Z,19Z-docosahexaenoyl)-sn-glycero-3-phosphate + CTP + H(+) = 1-octadecanoyl-2-(4Z,7Z,10Z,13Z,16Z,19Z-docosahexaenoyl)-sn-glycero-3-cytidine-5'-diphosphate + diphosphate [RHEA:45668]
  1,2-di-(5Z,8Z,11Z,14Z)-eicosatetraenoyl-sn-glycero-3-phosphate + CTP + H(+) = 1,2-di-(5Z,8Z,11Z,14Z-eicosatetraenoyl)-sn-glycero-3-cytidine-5'-diphosphate + diphosphate [RHEA:45656]
  1-octadecanoyl-2-(9Z-octadecenoyl)-sn-glycero-3-phosphate + CTP + H(+) = 1-octadecanoyl-2-(9Z-octadecenoyl)-sn-glycero-3-cytidine-5'-diphosphate + diphosphate [RHEA:45664]
  1-octadecanoyl-2-(5Z,8Z,11Z,14Z-eicosatetraenoyl)-sn-glycero-3-phosphate + CTP + H(+) = 1-octadecanoyl-2-(5Z,8Z,11Z,14Z-eicosatetraenoyl)-sn-glycero-3-cytidine-5'-diphosphate + diphosphate [RHEA:45648]

Not placed at a step:
Other members. Genes: Tamm41 (CATFUS_R09524, A0A7L2D9S1)
